Methionine Metabolism in Myroides phaeus DSM 23313
Subsystem of EMBL GEMs Myroides phaeus DSM 23313, a genome-scale metabolic model of Myroides phaeus DSM 23313. It holds 20 reactions and 13 genes.
The model file names no subsystems; reactions are grouped by the subsystem or pathway that their identifiers have in BiGG, VMH, KEGG or MetaCyc, so a group may be only a fragment of its pathway.

1. Homoserine O trans acetylase, EC 2.3.1.31
   Acetyl-CoA + L-Homoserine <-> CoA + O Acetyl L homoserine  (cytosol)
   Genes: WP_090407714.1 or WP_090407721.1

2. O acetylhomoserine  thiol  lyase, EC 2.5.1.49
   Hydrogen sulfide + O Acetyl L homoserine -> Acetate + H+ + L-Homocysteine  (cytosol)
   Genes: WP_090407714.1 or WP_090407717.1

3. Cystathionine beta synthase, EC 4.2.1.22
   L-Homocysteine + L-Serine -> L-Cystathionine + H2O  (cytosol)
   Genes: WP_090408843.1

4. Cystathionine g lyase, EC 4.4.1.1
   L-Cystathionine + H2O -> 2-Oxobutanoate + L-Cysteine + Ammonium  (cytosol)
   Genes: WP_090407717.1

5. Metb1, EC 2.5.1.48
   L-Cysteine + O Acetyl L homoserine -> Acetate + L-Cystathionine + H+  (cytosol)
   Genes: WP_090407717.1

6. Cystathionine b-lyase, EC 4.4.1.8
   L-Cystathionine + H2O -> L-Homocysteine + Ammonium + Pyruvate  (cytosol)
   Genes: WP_090407714.1

7. Methionine synthase, EC 2.1.1.13
   5-Methyltetrahydrofolate + L-Homocysteine -> H+ + L-Methionine + 5,6,7,8-Tetrahydrofolate  (cytosol)
   Genes: WP_090407729.1

8. Methionine adenosyltransferase, EC 2.5.1.6
   ATP + H2O + L-Methionine -> S-Adenosyl-L-methionine + Phosphate + Diphosphate  (cytosol)
   Genes: WP_090409995.1

9. Cytosine 5 methyltransferase, EC 2.1.1.37
   S-Adenosyl-L-methionine + Cytosine <-> S-Adenosyl-L-homocysteine + H+ + 5-Methylcytosine  (cytosol)

10. S-adenosylhomocysteine nucleosidase, EC 3.2.2.9
   S-Adenosyl-L-homocysteine + H2O -> Adenine + S-Ribosyl-L-homocysteine  (cytosol)
   Genes: WP_090404406.1

11. Methionine g lyase, EC 4.4.1.11
   H2O + L-Methionine -> 2-Oxobutanoate + Ammonium + Methanethiol  (cytosol)
   Genes: WP_090407726.1

12. Methionine oxidation (spontaneous)
   Hydrogen peroxide + L-Methionine -> H2O + L-Methionine Sulfoxide  (cytosol)
   Genes: none (spontaneous)

13. L-methionine-S-oxide reductase, EC 1.8.4.14
   L-Methionine Sulfoxide + Reduced thioredoxin -> H2O + L-Methionine + Oxidized thioredoxin  (cytosol)
   Genes: WP_090407126.1 or WP_090410385.1

14. Methionine oxidation 2 (spontaneous)
   Hydrogen peroxide + L-Methionine -> H2O + L-methionine-R-sulfoxide  (cytosol)
   Genes: none (spontaneous)

15. L-methionine-R-sulfoxide reductase, EC 1.8.4.14
   L-methionine-R-sulfoxide + Reduced thioredoxin -> H2O + L-Methionine + Oxidized thioredoxin  (cytosol)
   Genes: WP_090407126.1 or WP_090407483.1 or (WP_090407483.1 and WP_090407695.1) or (WP_090407483.1 and WP_090408547.1)

16. METS, EC 2.1.1.13
   5-Methyltetrahydrofolate + L-Homocysteine -> L-Methionine + 5,6,7,8-Tetrahydrofolate  (cytosol)
   Genes: WP_090407729.1

17. O-succinylhomoserine lyase (L-cysteine), EC 2.5.1.48
   L-Cysteine + O-Succinyl-L-homoserine -> L-Cystathionine + H+ + Succinate  (cytosol)
   Genes: WP_090407714.1 or WP_090407717.1

18. Homoserine O-succinyltransferase, EC 2.3.1.46
   L-Homoserine + Succinyl-CoA -> CoA + O-Succinyl-L-homoserine  (cytosol)

19. O-succinylhomoserine lyase (H2S), EC 2.5.1.48
   Hydrogen sulfide + O-Succinyl-L-homoserine -> H+ + L-Homocysteine + Succinate  (cytosol)
   Genes: WP_090407714.1 or WP_090407717.1

20. O succinylhomoserine lyase  elimination   reversible, EC 4.2.99.9
   H2O + O-Succinyl-L-homoserine -> 2-Oxobutanoate + H+ + Ammonium + Succinate  (cytosol)
   Genes: WP_090407717.1